Organism: Fusarium graminearum PH-1. Proteins placed by automatic annotation (unreviewed entries).

Sub-pathway: 4-aminobenzoate from chorismate
Step 1 of 2: aminodeoxychorismate synthase (EC 2.6.1.85). Genes: FGRAMPH1_01T17337 (I1RMK4)
  chorismate + L-glutamine = 4-amino-4-deoxychorismate + L-glutamate [RHEA:11672]

Sub-pathway: 7,8-dihydrofolate from 2-amino-4-hydroxy-6-hydroxymethyl-7,8-dihydropteridine diphosphate and 4-aminobenzoate
Step 1 of 2: dihydropteroate synthase (EC 2.5.1.15); 2-amino-4-hydroxy-6-hydroxymethyldihydropteridine diphosphokinase (EC 2.7.6.3); dihydroneopterin aldolase (EC 4.1.2.25). Genes: FGRAMPH1_01T26457 (I1RZ83)
  (7,8-dihydropterin-6-yl)methyl diphosphate + 4-aminobenzoate = 7,8-dihydropteroate + diphosphate [RHEA:19949]
  6-hydroxymethyl-7,8-dihydropterin + ATP = (7,8-dihydropterin-6-yl)methyl diphosphate + AMP + H(+) [RHEA:11412]
  7,8-dihydroneopterin = 6-hydroxymethyl-7,8-dihydropterin + glycolaldehyde [RHEA:10540]

Not placed at a step:
Other members. Genes: FGRAMPH1_01T24237 (I1RSS7)

Pathway: tetrahydrofolate biosynthesis (cofactor biosynthesis) in Fusarium graminearum PH-1.
